L-methionine biosynthesis via de novo pathway in Fischerella thermalis JSC-11

Class: Amino-acid biosynthesis. Proteins placed by automatic annotation (unreviewed entries).

Sub-pathway: L-homoserine from L-aspartate
Step 1 of 3: aspartate kinase (EC 2.7.2.4). Genes: FJSC11DRAFT_3811 (G6FY62)
  L-aspartate + ATP = 4-phospho-L-aspartate + ADP [RHEA:23776]
Step 2 of 3: aspartate-semialdehyde dehydrogenase (EC 1.2.1.11). Genes: asd (FJSC11DRAFT_3052, G6FVW1)
  L-aspartate 4-semialdehyde + phosphate + NADP(+) = 4-phospho-L-aspartate + NADPH + H(+) [RHEA:24284]
Step 3 of 3: homoserine dehydrogenase (EC 1.1.1.3). Genes: FJSC11DRAFT_4111 (G6FZ12)
  L-homoserine + NADP(+) = L-aspartate 4-semialdehyde + NADPH + H(+) [RHEA:15761]

Sub-pathway: L-methionine from L-homocysteine (MetH route)
Step 1 of 1: methionine synthase (EC 2.1.1.13). Genes: FJSC11DRAFT_0844 (G6FPR4)
  (6S)-5-methyl-5,6,7,8-tetrahydrofolate + L-homocysteine = (6S)-5,6,7,8-tetrahydrofolate + L-methionine [RHEA:11172]
